L-lysine biosynthesis via DAP pathway in Klenkia brasiliensis

Class: Amino-acid biosynthesis. Proteins placed by automatic annotation (unreviewed entries).

Sub-pathway: (S)-tetrahydrodipicolinate from L-aspartate
Step 1 of 4: aspartate kinase (EC 2.7.2.4). Genes: SAMN05660324_0658 (A0A1G7MIP1)
  L-aspartate + ATP = 4-phospho-L-aspartate + ADP [RHEA:23776]
Step 2 of 4: aspartate-semialdehyde dehydrogenase (EC 1.2.1.11). Genes: asd (SAMN05660324_0657, A0A1G7MIA8)
  L-aspartate 4-semialdehyde + phosphate + NADP(+) = 4-phospho-L-aspartate + NADPH + H(+) [RHEA:24284]
Step 3 of 4: 4-hydroxy-tetrahydrodipicolinate synthase (EC 4.3.3.7). Genes: dapA (SAMN05660324_4212, A0A1G7ZB91), dapA (SAMN05660324_4287, A0A1G7ZMF1)
  L-aspartate 4-semialdehyde + pyruvate = (2S,4S)-4-hydroxy-2,3,4,5-tetrahydrodipicolinate + H2O + H(+) [RHEA:34171]
Step 4 of 4: 4-hydroxy-tetrahydrodipicolinate reductase (EC 1.17.1.8). Genes: dapB (SAMN05660324_3572, A0A1G7WYZ1)
  (S)-2,3,4,5-tetrahydrodipicolinate + NAD(+) + H2O = (2S,4S)-4-hydroxy-2,3,4,5-tetrahydrodipicolinate + NADH + H(+) [RHEA:35323]
  (S)-2,3,4,5-tetrahydrodipicolinate + NADP(+) + H2O = (2S,4S)-4-hydroxy-2,3,4,5-tetrahydrodipicolinate + NADPH + H(+) [RHEA:35331]

Sub-pathway: LL-2,6-diaminopimelate from (S)-tetrahydrodipicolinate (succinylase route)
Step 1 of 3: 2,3,4,5-tetrahydropyridine-2,6-dicarboxylate N-succinyltransferase (EC 2.3.1.117). Genes: dapD (SAMN05660324_0194, A0A1G7LB31)
  (S)-2,3,4,5-tetrahydrodipicolinate + succinyl-CoA + H2O = (S)-2-succinylamino-6-oxoheptanedioate + CoA [RHEA:17325]

Sub-pathway: DL-2,6-diaminopimelate from LL-2,6-diaminopimelate
Step 1 of 1: diaminopimelate epimerase (EC 5.1.1.7). Genes: dapF (SAMN05660324_4324, A0A1G7ZQH4)
  (2S,6S)-2,6-diaminopimelate = meso-2,6-diaminopimelate [RHEA:15393]

Sub-pathway: L-lysine from DL-2,6-diaminopimelate
Step 1 of 1: diaminopimelate decarboxylase (EC 4.1.1.20). Genes: lysA (SAMN05660324_3373, A0A1G7WJR4)
  meso-2,6-diaminopimelate + H(+) = L-lysine + CO2 [RHEA:15101]
